# Cellular respiration > tricarboxylic acid cycle > succinate dehydrogenase complex > assembly > assembly factor (SDHAF4)

Organism: Marchantia polymorpha
Source: MapMan bin assignment (MapMan store resource 538)

Genes assigned to this bin (1):
- mapoly0007s0050

Identifier: 2.3.6.2.2
Parent bin: Cellular respiration > tricarboxylic acid cycle > succinate dehydrogenase complex > assembly
